A KEGG organism pathway
Organism: Streptococcus mitis (Prokaryotes > Bacteria > Bacilli > Streptococcus)
Genes are placed on KEGG's reference pathway by orthology. The organism may not use every step.

[Reactions]
- 3,4-Dihydroxyphenylethyleneglycol <=> 3,4-Dihydroxymandelaldehyde. 3,4-Dihydroxyphenylethyleneglycol + NAD+ <=> 3,4-Dihydroxymandelaldehyde + NADH + H+ (R04880, EC 1.1.1.1). Catalysed by acetaldehyde dehydrogenase / alcohol dehydrogenase: adhE (smi_0231); alcohol dehydrogenase, propanol-preferring: adhP (smi_0275).

This pathway is Tyrosine metabolism - Streptococcus mitis.
KEGG pathway smb00350
Class: Metabolism > Amino acid metabolism
